Organism: Vanilla planifolia
Source: MapMan bin assignment (PLAZA 5.0)

Genes assigned to this bin (1):
- HPP92_000335

MapMan bin: Lipid metabolism > lipid degradation > fatty acid degradation > auxiliary degradation activities > dienoyl-CoA isomerase
Identifier: 5.7.3.5.2
Parent bin: Lipid metabolism > lipid degradation > fatty acid degradation > auxiliary degradation activities
